Heme O biosynthesis in Paenacidovorax caeni

Class: Porphyrin-containing compound metabolism. Proteins placed by automatic annotation (unreviewed entries).

Sub-pathway: heme O from protoheme
Step 1 of 1: heme o synthase (EC 2.5.1.141). Genes: ctaB (SAMN04489707_100182, A0A1I7F0B7)
  heme b + (2E,6E)-farnesyl diphosphate + H2O = Fe(II)-heme o + diphosphate [RHEA:28070]
